Protein homeostasis > ubiquitin-proteasome system > N-degron pathways > Arg/N-degron pathway > N-terminal modification
Solanum lycopersicum, MapMan bin assignment (PLAZA 5.0)

Identifier: 19.2.1.2.1
Parent bin: Protein homeostasis > ubiquitin-proteasome system > N-degron pathways > Arg/N-degron pathway
Child terms with annotated genes: Protein homeostasis > ubiquitin-proteasome system > N-degron pathways > Arg/N-degron pathway > N-terminal modification > cysteine oxidase (PCO) (6); Protein homeostasis > ubiquitin-proteasome system > N-degron pathways > Arg/N-degron pathway > N-terminal modification > arginyl-tRNA-protein transferase (ATE) (1); Protein homeostasis > ubiquitin-proteasome system > N-degron pathways > Arg/N-degron pathway > N-terminal modification > Nt-glutamine amidase (NTAQ) (1); Protein homeostasis > ubiquitin-proteasome system > N-degron pathways > Arg/N-degron pathway > N-terminal modification > Nt-asparagine amidase (NTAN) (1)

Protein homeostasis > ubiquitin-proteasome system > N-degron pathways > Arg/N-degron pathway > N-terminal modification > cysteine oxidase (PCO) (6):
LOC101246155 LOC101246476 LOC101247510 LOC101258715 LOC101264995 LOC101267102

Protein homeostasis > ubiquitin-proteasome system > N-degron pathways > Arg/N-degron pathway > N-terminal modification > arginyl-tRNA-protein transferase (ATE) (1):
- LOC101255406 (arginyl-tRNA--protein transferase 2)

Protein homeostasis > ubiquitin-proteasome system > N-degron pathways > Arg/N-degron pathway > N-terminal modification > Nt-glutamine amidase (NTAQ) (1):
- LOC101243881 (protein N-terminal glutamine amidohydrolase)

Protein homeostasis > ubiquitin-proteasome system > N-degron pathways > Arg/N-degron pathway > N-terminal modification > Nt-asparagine amidase (NTAN) (1):
LOC101251321
